Tricarboxylic acid cycle in Arthrobacter rhombi

Class: Carbohydrate metabolism. Proteins placed by automatic annotation (unreviewed entries).

Sub-pathway: succinyl-CoA from 2-oxoglutarate (dehydrogenase route)
Step 1 of 1: dihydrolipoyllysine-residue succinyltransferase (EC 2.3.1.61); oxoglutarate dehydrogenase (succinyl-transferring) (EC 1.2.4.2). Genes: FM101_09510 (A0A1R4GCR8)
  N(6)-[(R)-dihydrolipoyl]-L-lysyl-[protein] + succinyl-CoA = N(6)-[(R)-S(8)-succinyldihydrolipoyl]-L-lysyl-[protein] + CoA [RHEA:15213]
  N(6)-[(R)-lipoyl]-L-lysyl-[protein] + 2-oxoglutarate + H(+) = N(6)-[(R)-S(8)-succinyldihydrolipoyl]-L-lysyl-[protein] + CO2 [RHEA:12188]

Sub-pathway: succinate from succinyl-CoA (ligase route)
Step 1 of 1: succinate--CoA ligase (ADP-forming) (EC 6.2.1.5); succinate--CoA ligase (GDP-forming) (EC 6.2.1.4). Genes: sucD (FM101_04060, A0A1R4FIG0), sucC (FM101_04065, A0A1R4FIH0)
  succinate + ATP + CoA = succinyl-CoA + ADP + phosphate [RHEA:17661]
  GTP + succinate + CoA = succinyl-CoA + GDP + phosphate [RHEA:22120]

Sub-pathway: fumarate from succinate (eukaryal route)
Step 1 of 1: succinate dehydrogenase (EC 1.3.5.1). Genes: FM101_10775 (A0A1R4GIX4)
  a quinone + succinate = fumarate + a quinol [RHEA:40523]

Sub-pathway: (S)-malate from fumarate
Step 1 of 1: fumarate hydratase (EC 4.2.1.2). Genes: fumC (FM101_13485, A0A1R4GTJ6)
  (S)-malate = fumarate + H2O [RHEA:12460]

Sub-pathway: oxaloacetate from (S)-malate (quinone route)
Step 1 of 1: malate dehydrogenase (quinone) (EC 1.1.5.4). Genes: mqo (FM101_09045, A0A1R4GA35)
  (S)-malate + a quinone = a quinol + oxaloacetate [RHEA:46012]

Sub-pathway: isocitrate from oxaloacetate
Step 1 of 2: citrate synthase (unknown stereospecificity) (EC 2.3.3.16); citrate (Si)-synthase (EC 2.3.3.1). Genes: FM101_01805 (A0A1R4F1P8), FM101_11235 (A0A1R4GKH5)
  oxaloacetate + acetyl-CoA + H2O = citrate + CoA + H(+) [RHEA:16845]
Step 2 of 2: aconitate hydratase (EC 4.2.1.3). Genes: FM101_00280 (A0A1R4EQT3), FM101_12140 (A0A1R4GNX8)
  citrate = D-threo-isocitrate [RHEA:10336]
